A KEGG organism pathway
Organism: Nicrophorus vespilloides (burying beetle) (Eukaryotes > Animals > Insects > Coleoptera)
Derived from the reference map by orthology, which does not show that the pathway is active here.

[Reactions]
- 5'-Deoxy-5-fluorocytidine => Doxifluridine (JP19/INN). 5'-Deoxy-5-fluorocytidine + H2O <=> 5'-Deoxy-5-fluorouridine + Ammonia (R08221, EC 3.5.4.5). Catalysed by cytidine deaminase: 108556311.
- Fluorouracil (JP19/USP/INN) => 5,6-Dihydro-5-fluorouracil. 5-FU + NADPH + H+ <=> 5,6-Dihydro-5-fluorouracil + NADP+ (R08226, EC 1.3.1.2). Catalysed by dihydropyrimidine dehydrogenase (NADP+): su(r) (108558313).
- 5,6-Dihydro-5-fluorouracil => alpha-Fluoro-beta-ureidopropionic acid. 5,6-Dihydro-5-fluorouracil + H2O <=> alpha-Fluoro-beta-ureidopropionic acid (R08227, EC 3.5.2.2). Catalysed by dihydropyrimidinase: CRMP (108568743).
- alpha-Fluoro-beta-ureidopropionic acid => alpha-Fluoro-beta-alanine. alpha-Fluoro-beta-ureidopropionic acid + H2O <=> alpha-Fluoro-beta-alanine + CO2 + Ammonia (R08228, EC 3.5.1.6). Catalysed by beta-ureidopropionase: 108561329.
- Fluorouracil (JP19/USP/INN) <=> 5-Fluorouridine. 5-FU + alpha-D-Ribose 1-phosphate <=> 5-Fluorouridine + Orthophosphate (R08229, EC 2.4.2.3). Catalysed by uridine phosphorylase: 108566697.
- 5-Fluorouridine => 5-Fluorouridine monophosphate. 5-Fluorouridine + ATP <=> 5-Fluorouridine monophosphate + ADP (R08232, EC 2.7.1.48). Catalysed by uridine kinase: 108563206, l(2)k01209 (108565420).
- 5-Fluorouridine monophosphate => 5-Fluorouridine diphosphate. ATP + 5-Fluorouridine monophosphate <=> ADP + 5-Fluorouridine diphosphate (R11891, EC 2.7.4.14). Catalysed by UMP-CMP kinase: Dak1 (108557157).
- 5-Fluorouridine diphosphate => 5-Fluorodeoxyuridine diphosphate. 5-Fluorodeoxyuridine diphosphate + Thioredoxin disulfide + H2O <=> 5-Fluorouridine diphosphate + Thioredoxin (R11893, EC 1.17.4.1). Catalysed by ribonucleoside-diphosphate reductase subunit M1: 108559931, 108565290; ribonucleoside-diphosphate reductase subunit M2: RnrS (108566059).
- 5-Fluorodeoxyuridine diphosphate => 5-Fluorodeoxyuridine triphosphate. ATP + 5-Fluorodeoxyuridine diphosphate <=> ADP + 5-Fluorodeoxyuridine triphosphate (R11895, EC 2.7.4.6). Catalysed by nucleoside-diphosphate kinase: nmdyn-D6 (108560968), awd (108562051), 108567067, 108567628.
- 5-Fluorodeoxyuridine triphosphate => 5-Fluorodeoxyuridine monophosphate. 5-Fluorodeoxyuridine triphosphate + H2O <=> 5-Fluorodeoxyuridine monophosphate + Diphosphate (R11896, EC 3.6.1.23). Catalysed by dUTP diphosphatase: 108567203.
- 5-Fluorodeoxyuridine monophosphate => 5-Fluorodeoxyuridine diphosphate. ATP + 5-Fluorodeoxyuridine monophosphate <=> ADP + 5-Fluorodeoxyuridine diphosphate (R11892, EC 2.7.4.14). Catalysed by UMP-CMP kinase: Dak1.
- 5-Fluorouridine diphosphate => 5-Fluorouridine triphosphate. ATP + 5-Fluorouridine diphosphate <=> ADP + 5-Fluorouridine triphosphate (R11894, EC 2.7.4.6). Catalysed by nucleoside-diphosphate kinase: nmdyn-D6, awd, 108567067, 108567628.
- Fluorouracil (JP19/USP/INN) => 5-Fluorouridine monophosphate. 5-FU + 5-Phospho-alpha-D-ribose 1-diphosphate <=> 5-Fluorouridine monophosphate + Diphosphate (R08231, EC 2.4.2.10). Catalysed by uridine monophosphate synthetase: 108559463.
- Mercaptopurine (INN) => 6-Thiourate. 6-Mercaptopurine + 2 H2O + 2 Oxygen <=> 6-Thiourate + 2 Hydrogen peroxide (R08235, EC 1.17.3.2). Catalysed by xanthine dehydrogenase/oxidase: ry (108556639), 108558270, 108564547.
- 6-Thioinosine-5'-monophosphate => 6-Thioxanthine 5'-monophosphate. 6-Thioinosine-5'-monophosphate + NAD+ + H2O <=> 6-Thioxanthine 5'-monophosphate + NADH + H+ (R08240, EC 1.1.1.205). Catalysed by IMP dehydrogenase: 108560926, 108563628.
- 6-Thioxanthine 5'-monophosphate => 6-Thioguanosine monophosphate. 6-Thioxanthine 5'-monophosphate + ATP + L-Glutamine + H2O <=> 6-Thioguanosine monophosphate + AMP + Diphosphate + L-Glutamate (R08244, EC 6.3.5.2). Catalysed by GMP synthase (glutamine-hydrolysing): bur (108567162).
- 6-Mercaptopurine ribonucleoside triphosphate => 6-Thioinosine-5'-monophosphate. 6-Mercaptopurine ribonucleoside triphosphate + H2O <=> 6-Thioinosine-5'-monophosphate + Diphosphate (R08243, EC 3.6.1.66). Catalysed by XTP/dITP diphosphohydrolase: 108565905.
- Hepatotoxins => R-S-Glutathione. Hepatotoxins + Glutathione <=> R-S-Glutathione (R11905, EC 2.5.1.18). Catalysed by glutathione S-transferase: 108557205, 108557334, 108557336, 108557339, 108557386, 108559309, 108560650, 108560652, 108560654, 108560655, 108561114, 108561762, 108562908, 108564623, 108566342, 108566930, 108566935, 108568408, 108568409, GstE13 (108568877).
- SN-38 => SN38 glucuronide. SN-38 + UDP-glucuronate <=> SN38 glucuronide + UDP (R08259, EC 2.4.1.17). Catalysed by glucuronosyltransferase: 108557109, 108561306, 108561307, 108561913, 108561914, 108561920, 108561929, 108561930, 108561931, 108562718, 108564030, 108564047, 108564048, 108564049, 108564050, Ugt37C2 (108566471), 108568321, 108568324, 108569642, 108569644.
- SN38 glucuronide => SN-38. SN38 glucuronide + H2O <=> SN-38 + D-Glucuronate (R08260, EC 3.2.1.31). Catalysed by beta-glucuronidase: 108560193, 108560195.

This pathway is Drug metabolism - other enzymes - Nicrophorus vespilloides (burying beetle).
KEGG pathway nvl00983
Class: Metabolism > Xenobiotics biodegradation and metabolism
